Nicotinate and nicotinamide metabolism - Nitrosococcus halophilus
KEGG pathway nhl00760
Organism: Nitrosococcus halophilus (Prokaryotes > Bacteria > other Gammaproteobacteria > Nitrosococcus)
The steps and any description are KEGG's general ones. This genome's genes are matched to them by orthology.
Class: Metabolism > Metabolism of cofactors and vitamins

NAD biosynthesis, aspartate => quinolinate => NAD (module M00115, complete in this genome)
1) L-Aspartate => Iminoaspartate. L-Aspartate + Oxygen <=> Iminoaspartate + Hydrogen peroxide (R00481, EC 1.4.3.16). Catalysed by L-aspartate oxidase: Nhal_0712.
2) Iminoaspartate => Quinolinate. Quinolinate + 2 H2O + Orthophosphate <=> Iminoaspartate + Glycerone phosphate (R04292, EC 2.5.1.72). Catalysed by quinolinate synthase: Nhal_3856.
3) Quinolinate => Nicotinate D-ribonucleotide. Nicotinate D-ribonucleotide + Diphosphate + CO2 <=> Quinolinate + 5-Phospho-alpha-D-ribose 1-diphosphate (R03348, EC 2.4.2.19). Catalysed by nicotinate-nucleotide pyrophosphorylase (carboxylating): Nhal_2686.
4) Nicotinate D-ribonucleotide <=> Deamino-NAD+. ATP + Nicotinate D-ribonucleotide <=> Diphosphate + Deamino-NAD+ (R03005, EC 2.7.7.18). Catalysed by nicotinate-nucleotide adenylyltransferase: Nhal_0541.
5) Deamino-NAD+ => NAD+. ATP + Deamino-NAD+ + L-Glutamine + H2O <=> AMP + Diphosphate + NAD+ + L-Glutamate (R00257, EC 6.3.5.1). Catalysed by NAD+ synthase (glutamine-hydrolysing): Nhal_0770.

Further reactions
  Succinate semialdehyde => Succinate. Succinate semialdehyde + NAD+ + H2O <=> Succinate + NADH + H+ (R00713, EC 1.2.1.16). Catalysed by succinate-semialdehyde dehydrogenase / glutarate-semialdehyde dehydrogenase: Nhal_0232.
  Succinate semialdehyde => Succinate. Succinate semialdehyde + NADP+ + H2O <=> Succinate + NADPH + H+ (R00714, EC 1.2.1.16, 1.2.1.79). Catalysed by succinate-semialdehyde dehydrogenase / glutarate-semialdehyde dehydrogenase: Nhal_0232.
  Nicotinate D-ribonucleotide <=> Nicotinate. Nicotinate D-ribonucleotide + Diphosphate + ADP + Orthophosphate <=> Nicotinate + 5-Phospho-alpha-D-ribose 1-diphosphate + ATP + H2O + H+ (R01724, EC 6.3.4.21). Catalysed by nicotinate phosphoribosyltransferase: Nhal_2995.
  Nicotinate D-ribonucleotide => Nicotinate D-ribonucleoside. Nicotinate D-ribonucleotide + H2O <=> Nicotinate D-ribonucleoside + Orthophosphate (R03346, EC 3.1.3.5). Catalysed by 5'-nucleotidase: Nhal_2760; 5'/3'-nucleotidase: Nhal_2432.
  Nicotinamide => Nicotinate. Nicotinamide + H2O <=> Nicotinate + Ammonia (R01268, EC 3.5.1.19). Catalysed by nicotinamidase/pyrazinamidase: Nhal_1587.
  Nicotinamide D-ribonucleotide <=> NAD+. ATP + Nicotinamide D-ribonucleotide <=> Diphosphate + NAD+ (R00137, EC 2.7.7.18). Catalysed by nicotinate-nucleotide adenylyltransferase: Nhal_0541.
  NAD+ => NADP+. ATP + NAD+ <=> ADP + NADP+ (R00104, EC 2.7.1.23). Catalysed by NAD+ kinase: Nhal_0879.
  NAD+ <=> NADP+. NADPH + NAD+ + H+ <=> NADP+ + NADH + H+ (R13176, EC 7.1.1.1). Catalysed by proton-translocating NAD(P)+ transhydrogenase subunit alpha: Nhal_3870; proton-translocating NAD(P)+ transhydrogenase subunit beta: Nhal_3871.
  Nicotinamide D-ribonucleotide => Nicotinate D-ribonucleotide. Nicotinamide D-ribonucleotide + H2O <=> Nicotinate D-ribonucleotide + Ammonia (R02322, EC 3.5.1.42). Catalysed by nicotinamide-nucleotide amidase: Nhal_1116.
  Nicotinamide D-ribonucleotide => Nicotinamide-beta-riboside. Nicotinamide D-ribonucleotide + H2O <=> Nicotinamide-beta-riboside + Orthophosphate (R02323, EC 3.1.3.5). Catalysed by 5'-nucleotidase: Nhal_2760; 5'/3'-nucleotidase: Nhal_2432.

Modules complete in this genome
  NAD biosynthesis, aspartate => quinolinate => NAD (M00115)
